Phosphatidylglycerol biosynthesis in Lampropedia hyalina DSM 16112

Class: Phospholipid metabolism. Proteins placed by automatic annotation (unreviewed entries).

Sub-pathway: phosphatidylglycerol from CDP-diacylglycerol
Step 2 of 2: phosphatidylglycerophosphatase (EC 3.1.3.27). Genes: SAMN02745117_00982 (A0A1M4X3F1)
  a 1,2-diacyl-sn-glycero-3-phospho-(1'-sn-glycero-3'-phosphate) + H2O = a 1,2-diacyl-sn-glycero-3-phospho-(1'-sn-glycerol) + phosphate [RHEA:33751]
